# Monobactam biosynthesis - Epilithonimonas vandammei
KEGG pathway eva00261
Organism: Epilithonimonas vandammei (Prokaryotes > Bacteria > Bacteroidota > Epilithonimonas)
Genes are placed on KEGG's reference pathway by orthology. The organism may not use every step.
Only part of this genome's gene assignments is listed here.
Class: Metabolism > Biosynthesis of other secondary metabolites

[Reactions]
- Sulfate => Adenylyl sulfate. ATP + Sulfate <=> Diphosphate + Adenylyl sulfate (R00529, EC 2.7.7.4). Catalysed by sulfate adenylyltransferase subunit 2: cysD (EIB75_14590).
- Pyruvate + L-Aspartate 4-semialdehyde => (2S,4S)-4-Hydroxy-2,3,4,5-tetrahydrodipicolinate. L-Aspartate 4-semialdehyde + Pyruvate <=> (2S,4S)-4-Hydroxy-2,3,4,5-tetrahydrodipicolinate + H2O (R10147, EC 4.3.3.7). Catalysed by 4-hydroxy-tetrahydrodipicolinate synthase: EIB75_13565.
- (2S,4S)-4-Hydroxy-2,3,4,5-tetrahydrodipicolinate => 2,3,4,5-Tetrahydrodipicolinate. 2,3,4,5-Tetrahydrodipicolinate + NAD+ + H2O <=> (2S,4S)-4-Hydroxy-2,3,4,5-tetrahydrodipicolinate + NADH + H+ (R04198, EC 1.17.1.8). Catalysed by 4-hydroxy-tetrahydrodipicolinate reductase: dapB (EIB75_03685), dapB (EIB75_12245).
- (2S,4S)-4-Hydroxy-2,3,4,5-tetrahydrodipicolinate => 2,3,4,5-Tetrahydrodipicolinate. 2,3,4,5-Tetrahydrodipicolinate + NADP+ + H2O <=> (2S,4S)-4-Hydroxy-2,3,4,5-tetrahydrodipicolinate + NADPH + H+ (R04199, EC 1.17.1.8). Catalysed by 4-hydroxy-tetrahydrodipicolinate reductase: dapB.
